A KEGG organism pathway
Organism: Francisella persica (Prokaryotes > Bacteria > other Gammaproteobacteria > Francisella)
Genes are placed on KEGG's reference pathway by orthology. The organism may not use every step.

Genes:
ACH24_00305: RNA pyrophosphohydrolase [K08311; EC 3.6.1.-]
ACH24_00295: hypothetical protein [K08311; EC 3.6.1.-]
ACH24_04210: ribonuclease E [K08300; EC 3.1.26.12]
ACH24_03225: enolase [K01689; EC 4.2.1.11]
ACH24_01910: polynucleotide phosphorylase/polyadenylase [K00962; EC 2.7.7.8]
ACH24_00670: ribonuclease R [K12573; EC 3.1.13.1]
ACH24_02300: RNA helicase [K05592; EC 5.6.2.7]
rho (ACH24_00935): transcription termination factor Rho [K03628]
dnaK (ACH24_04390): molecular chaperone DnaK [K04043]
groEL (ACH24_00375): molecular chaperone GroEL [K04077; EC 5.6.1.7]
ACH24_03665: RNA-binding protein Hfq [K03666]
ACH24_00620: polyphosphate kinase [K22468; EC 2.7.4.34]

This pathway is RNA degradation - Francisella persica.
KEGG pathway fper03018
Class: Genetic Information Processing > Folding, sorting and degradation
